Acetyl-CoA biosynthesis in Nonomuraea wenchangensis

Class: Metabolic intermediate biosynthesis. Proteins placed by automatic annotation (unreviewed entries).

Sub-pathway: acetyl-CoA from acetate
Step 1 of 2: acetate kinase (EC 2.7.2.1). Genes: ackA (SAMN05421811_107195, A0A1I0K854), ackA (SAMN05421811_107117, A0A1I0K862)
  acetate + ATP = acetyl phosphate + ADP [RHEA:11352]
Step 2 of 2: phosphate acetyltransferase (EC 2.3.1.8). Genes: SAMN05421811_10860 (A0A1I0KJU5)
  acetyl-CoA + phosphate = acetyl phosphate + CoA [RHEA:19521]
